MapMan bin: Vesicle trafficking > post-Golgi trafficking > vesicle tethering > RAB-GTPase membrane association > RAB-GTPase geranylgeranyltransferase (RGT) complex > subunit alpha
Species: Chlamydomonas reinhardtii
Database: MapMan bin assignment (PLAZA 5.0)
Identifier: 22.3.4.4.1.1
Parent bin: Vesicle trafficking > post-Golgi trafficking > vesicle tethering > RAB-GTPase membrane association > RAB-GTPase geranylgeranyltransferase (RGT) complex

Genes assigned to this bin (1):
- CHLRE_07g339350v5 (uncharacterized protein)
